UDP-alpha-D-xylose biosynthesis in Mycoplana dimorpha

Class: Nucleotide-sugar biosynthesis. Proteins placed by automatic annotation (unreviewed entries).

Other members. Genes: C7449_103154 (A0A2T5BAX2), C7449_10243 (A0A2T5BDW0)
